Pentose and glucuronate interconversion in Caldicellulosiruptor owensensis OL

Class: Carbohydrate metabolism. Proteins placed by automatic annotation (unreviewed entries).

Member: glucuronate isomerase (EC 5.3.1.12). Genes: uxaC (Calow_1181, E4Q1K5)
  D-glucuronate = D-fructuronate [RHEA:13049]
  aldehydo-D-galacturonate = keto-D-tagaturonate [RHEA:27702]
Member: mannonate dehydratase (EC 4.2.1.8). Genes: uxuA (Calow_0705, E4Q5I3)
  D-mannonate = 2-dehydro-3-deoxy-D-gluconate + H2O [RHEA:20097]
